MapMan bin: RNA processing > RNA homeostasis > Exosome complex > associated co-factor activities > Nuclear Exosome Targeting (NEXT) activation complex
Species: Chenopodium quinoa
Database: MapMan bin assignment (MapMan store resource 546)
Identifier: 16.4.2.2.3
Parent bin: RNA processing > RNA homeostasis > Exosome complex > associated co-factor activities
Child terms with annotated genes: RNA processing > RNA homeostasis > Exosome complex > associated co-factor activities > Nuclear Exosome Targeting (NEXT) activation complex > RNA helicase component MTR4/HEN2 (4); RNA processing > RNA homeostasis > Exosome complex > associated co-factor activities > Nuclear Exosome Targeting (NEXT) activation complex > component RBM7 (2); RNA processing > RNA homeostasis > Exosome complex > associated co-factor activities > Nuclear Exosome Targeting (NEXT) activation complex > component ZCCHC8 (4)

RNA processing > RNA homeostasis > Exosome complex > associated co-factor activities > Nuclear Exosome Targeting (NEXT) activation complex > RNA helicase component MTR4/HEN2 (4):
- aur62020712-ra
- aur62032457-ra
- aur62028012-ra
- aur62041131-ra

RNA processing > RNA homeostasis > Exosome complex > associated co-factor activities > Nuclear Exosome Targeting (NEXT) activation complex > component RBM7 (2):
- aur62013386-ra
- aur62038537-ra

RNA processing > RNA homeostasis > Exosome complex > associated co-factor activities > Nuclear Exosome Targeting (NEXT) activation complex > component ZCCHC8 (4):
aur62029876-ra aur62007748-ra aur62025837-ra aur62002941-ra
